Organism: Variovorax paradoxus. Proteins placed by automatic annotation (unreviewed entries).

Member: 3-hydroxyisobutyrate dehydrogenase (EC 1.1.1.31). Genes: mmsB (VPARA_03100, A0A0H2M8B7)
  3-hydroxy-2-methylpropanoate + NAD(+) = 2-methyl-3-oxopropanoate + NADH + H(+) [RHEA:17681]

Pathway: L-valine degradation (amino-acid degradation) in Variovorax paradoxus.
